MapMan bin: Cytoskeleton organisation > microtubular network > microtubule Tubulin heterodimer formation > Augmin gamma-Tubulin Ring Complex recruiting complex > component AUG5
Species: Brassica oleracea
Database: MapMan bin assignment (PLAZA 5.0)
Identifier: 20.1.2.2.5
Parent bin: Cytoskeleton organisation > microtubular network > microtubule Tubulin heterodimer formation > Augmin gamma-Tubulin Ring Complex recruiting complex

Genes assigned to this bin (2):
- BolC7t44375H
- BolC9t53370H
